1307414.3 (emmamglass/ProbioticsAndWomensHealth): Lysine degradation
Organism: Vibrio injensis
3 reactions and 4 genes.
The model file names no subsystems; reactions are grouped by the subsystem or pathway that their identifiers have in BiGG, VMH, KEGG or MetaCyc, so a group may be only a fragment of its pathway.
The model names genes by KEGG entries, such as vfl:AL536_01930. These are probably homologs, not this organism's own genes.

1. Crotonyl-Coa Reductase (Nad+), EC 1.3.1.44, 1.3.8.1
   Butyryl-CoA + NAD <-> NADH + H+ + Crotonyl-CoA  (cytosol)
   Genes: vfl:AL536_01930 or vfu:vfu_A02312

2. L-Lysine 2,3-aminomutase, EC 5.4.3.2
   L-Lysine <-> L-beta-Lysine  (cytosol)
   Genes: pbs:Plabr_0677

3. Lysine Decarboxylase, EC 4.1.1.18
   L-Lysine + H+ -> Cadaverine + CO2  (cytosol)
   Genes: vqi:CCZ37_12145